Organism: Pseudomonas saudiphocaensis. Proteins placed by automatic annotation (unreviewed entries).

Member: alpha,alpha-trehalose-phosphate synthase (UDP-forming) (EC 2.4.1.15). Genes: BN1079_03301 (A0A078LZZ8)
  D-glucose 6-phosphate + UDP-alpha-D-glucose = alpha,alpha-trehalose 6-phosphate + UDP + H(+) [RHEA:18889]
Member: trehalose-phosphatase (EC 3.1.3.12). Genes: BN1079_03300 (A0A078M1L4)
  alpha,alpha-trehalose 6-phosphate + H2O = alpha,alpha-trehalose + phosphate [RHEA:23420]
Other members. Genes: BN1079_00768 (A0A078LUD7)

Pathway: trehalose biosynthesis (glycan biosynthesis) in Pseudomonas saudiphocaensis.
